MapMan bin: Protein translocation > mitochondrion > inner mitochondrion membrane presequence-dependent insertion system > membrane insertase (Oxa1)
Species: Solanum tuberosum
Database: MapMan bin assignment (PLAZA 5.0)
Identifier: 23.2.5.1
Parent bin: Protein translocation > mitochondrion > inner mitochondrion membrane presequence-dependent insertion system

Genes assigned to this bin (1):
- LOC102585616 (mitochondrial inner membrane protein OXA1-like)
